Organism: Bubo bubo. Proteins placed by automatic annotation (unreviewed entries).

Member: heparosan-N-sulfate-glucuronate 5-epimerase (EC 5.1.3.17). Genes: ENSBOBG00000004238.1 (A0A8C0EN69)
  [heparosan-N-sulfate](n) = [heparan-N-sulfate](n) [RHEA:20197]
Member: [heparan sulfate]-glucosamine N-sulfotransferase (EC 2.8.2.8). Genes: ENSBOBG00000008369.1 (A0A8C0F688)
  alpha-D-glucosaminyl-[heparan sulfate](n) + 3'-phosphoadenylyl sulfate = N-sulfo-alpha-D-glucosaminyl-[heparan sulfate](n) + adenosine 3',5'-bisphosphate + 2 H(+) [RHEA:21980]
Other members. Genes: ENSBOBG00000006815.1 (A0A8C0F0A6), ENSBOBG00000014646.1 (A0A8C0FUG5), ENSBOBG00000014643.1 (A0A8C0IIW4)

Pathway: heparin biosynthesis (glycan metabolism) in Bubo bubo.
